Galactose metabolism in Tribonema minus

Class: Carbohydrate metabolism. Proteins placed by automatic annotation (unreviewed entries).

Member: UDP-glucose 4-epimerase (EC 5.1.3.2). Genes: JKP88DRAFT_269785 (A0A835YY50)
  UDP-alpha-D-glucose = UDP-alpha-D-galactose [RHEA:22168]
